Organism: Cellulomonas xylanilytica. Proteins placed by automatic annotation (unreviewed entries).

Member: glycine hydroxymethyltransferase (EC 2.1.2.1). Genes: glyA (CXY01_28060, A0A510V686)
  (6R)-5,10-methylene-5,6,7,8-tetrahydrofolate + glycine + H2O = (6S)-5,6,7,8-tetrahydrofolate + L-serine [RHEA:15481]
Member: methylenetetrahydrofolate reductase (NADH) (EC 1.5.1.54); methylenetetrahydrofolate reductase [NAD(P)H] (EC 1.5.1.20). Genes: CXY01_35110 (A0A510VAI5)
  (6S)-5-methyl-5,6,7,8-tetrahydrofolate + NAD(+) = (6R)-5,10-methylene-5,6,7,8-tetrahydrofolate + NADH + H(+) [RHEA:19821]
Member: methylenetetrahydrofolate dehydrogenase (NADP(+)) (EC 1.5.1.5); methenyltetrahydrofolate cyclohydrolase (EC 3.5.4.9). Genes: folD (CXY01_28070, A0A510V5Z6)
  (6R)-5,10-methylene-5,6,7,8-tetrahydrofolate + NADP(+) = (6R)-5,10-methenyltetrahydrofolate + NADPH [RHEA:22812]
  (6R)-5,10-methenyltetrahydrofolate + H2O = (6R)-10-formyltetrahydrofolate + H(+) [RHEA:23700]

Pathway: tetrahydrofolate interconversion (one-carbon metabolism) in Cellulomonas xylanilytica.
